Fatty acid beta-oxidation in Zobellella taiwanensis

Class: Lipid metabolism. Proteins placed by automatic annotation (unreviewed entries).

Member: enoyl-CoA hydratase (EC 4.2.1.17); 3-hydroxyacyl-CoA dehydrogenase (EC 1.1.1.35); 3-hydroxybutyryl-CoA epimerase (EC 5.1.2.3); Delta(3)-Delta(2)-enoyl-CoA isomerase (EC 5.3.3.8). Genes: fadB (C7I36_10765, A0A2P7QTN2)
  a (3S)-3-hydroxyacyl-CoA = a (2E)-enoyl-CoA + H2O [RHEA:16105]
  a (3S)-3-hydroxyacyl-CoA + NAD(+) = a 3-oxoacyl-CoA + NADH + H(+) [RHEA:22432]
  a 4-saturated-(3S)-3-hydroxyacyl-CoA = a (3E)-enoyl-CoA + H2O [RHEA:20724]
  (3S)-3-hydroxybutanoyl-CoA = (3R)-3-hydroxybutanoyl-CoA [RHEA:21760]
  a (3E)-enoyl-CoA = a 4-saturated (2E)-enoyl-CoA [RHEA:45228]
  a (3Z)-enoyl-CoA = a 4-saturated (2E)-enoyl-CoA [RHEA:45900]
Member: long-chain-acyl-CoA dehydrogenase (EC 1.3.8.8); medium-chain acyl-CoA dehydrogenase (EC 1.3.8.7). Genes: C7I36_15570 (A0A2P7QHT7), fadE (C7I36_05490, A0A2P7R5N8)
  a long-chain 2,3-saturated fatty acyl-CoA + oxidized [electron-transfer flavoprotein] + H(+) = a long-chain (2E)-enoyl-CoA + reduced [electron-transfer flavoprotein] [RHEA:17721]
  a medium-chain 2,3-saturated fatty acyl-CoA + oxidized [electron-transfer flavoprotein] + H(+) = a medium-chain (2E)-enoyl-CoA + reduced [electron-transfer flavoprotein] [RHEA:14477]
Member: acetyl-CoA C-acyltransferase (EC 2.3.1.16). Genes: fadA (C7I36_10760, A0A2P7QTP4)
  an acyl-CoA + acetyl-CoA = a 3-oxoacyl-CoA + CoA [RHEA:21564]
Member: 3-hydroxyacyl-CoA dehydrogenase (EC 1.1.1.35). Genes: C7I36_00725 (A0A2P7RDU9)
  a (3S)-3-hydroxyacyl-CoA + NAD(+) = a 3-oxoacyl-CoA + NADH + H(+) [RHEA:22432]
